# Predicted complex FAM181A-GPHN-PLA2G6
Organism: Homo sapiens
Complex Portal accession: CPX-24667

Components:
- PLA2G6 (85/88 kDa calcium-independent phospholipase A2, UniProt O60733)
- FAM181A (Protein FAM181A, UniProt Q8N9Y4)
- GPHN (Gephyrin, UniProt Q9NQX3)

hu.MAP: huMAP3_10128.1
Evidence: machine learning method evidence used in automatic assertion (ECO:0008004)